DNA replication in Halteria grandinella

Class: Genetic information processing. Proteins placed by automatic annotation (unreviewed entries).

Member: ribonucleoside-diphosphate reductase (EC 1.17.4.1). Genes: FGO68_gene13098 (A0A8J8NBV6), FGO68_gene4730 (A0A8J8P3H6)
  a 2'-deoxyribonucleoside 5'-diphosphate + [thioredoxin]-disulfide + H2O = a ribonucleoside 5'-diphosphate + [thioredoxin]-dithiol [RHEA:23252]
